DNA replication in Gryllotalpicola protaetiae

Class: Genetic information processing. Proteins placed by automatic annotation (unreviewed entries).

Member: ribonucleoside-diphosphate reductase (EC 1.17.4.1). Genes: D7I44_03665 (A0A387BFC7), D7I44_03660 (A0A387BKL1)
  a 2'-deoxyribonucleoside 5'-diphosphate + [thioredoxin]-disulfide + H2O = a ribonucleoside 5'-diphosphate + [thioredoxin]-dithiol [RHEA:23252]
